Lipid metabolism > glycerolipid biosynthesis > phosphatidylcholine > phosphotidyl-base N-methyltransferase
Allium sativum, MapMan bin assignment (PLAZA 5.0)

Identifier: 5.2.5.2
Parent bin: Lipid metabolism > glycerolipid biosynthesis > phosphatidylcholine

Genes assigned to this bin (1):
- Asa3G04189
